S-adenosylmethioninamine biosynthesis in Aspergillus candidus

Class: Amine and polyamine biosynthesis. Proteins placed by automatic annotation (unreviewed entries).

Other members. Genes: BDW47DRAFT_27425 (A0A2I2FP19)
